Organism: Corynebacterium pilosum. Proteins placed by automatic annotation (unreviewed entries).

Other members. Genes: efp (NCTC11862_02358, A0A376CR25)

Pathway: polypeptide chain elongation (protein biosynthesis) in Corynebacterium pilosum.
